Pathway: Glycerophospholipid metabolism - Segatella baroniae
KEGG pathway sbao00564
Organism: Segatella baroniae (Prokaryotes > Bacteria > Bacteroidota > Segatella)
Derived from the reference map by orthology, which does not show that the pathway is active here.
Only part of this genome's gene assignments is listed here.
Class: Metabolism > Lipid metabolism

Reactions
  CDP-diacylglycerol => Phosphatidylserine. CDP-diacylglycerol + L-Serine <=> CMP + Phosphatidylserine (R01800, EC 2.7.8.8). Catalysed by CDP-diacylglycerol---serine O-phosphatidyltransferase: pssA (L6469_07565).
  Phosphatidylglycerol => Cardiolipin. 2 Phosphatidylglycerol <=> Cardiolipin + Glycerol (R07390, EC 2.7.8.-). Catalysed by cardiolipin synthase A/B: cls (L6469_00885), cls (L6469_06405).

Modules complete in this genome
  Phosphatidylethanolamine (PE) biosynthesis, PA => PS => PE (M00093)
